2766967.3 (emmamglass/ProbioticsAndWomensHealth): Drug metabolism - other enzymes
Organism: Eikenella glucosivorans
5 reactions and 4 genes.
The model file names no subsystems; reactions are grouped by the subsystem or pathway that their identifiers have in BiGG, VMH, KEGG or MetaCyc, so a group may be only a fragment of its pathway.
The model names genes by KEGG entries, such as eex:EZJ17_07770. These are probably homologs, not this organism's own genes.

1. 6-Methylthiopurine 5'-Monophosphate Ribonucleotide:Diphosphate Phospho-D-Ribosyltransferase (rxn11766_c), EC 2.4.2.8
   6-Methylmercaptopurine + PRPP <=> 6-Methylthioinosine-5'-monophosphate + PPi + H+  (cytosol)
   Genes: eex:EZJ17_07770

2. 6-Thioinosine 5'-Monophosphate:Diphosphate Phospho-D-Ribosyltransferase (rxn11765_c), EC 2.4.2.8
   Mercaptopurine + PRPP <=> 6-Thioinosine 5'-monophosphate + PPi + H+  (cytosol)
   Genes: eex:EZJ17_07770

3. 6-thioinosine 5'-monophosphate:NAD+ oxidoreductase (rxn11768_c), EC 1.1.1.205
   H2O + NAD + 6-Thioinosine 5'-monophosphate <=> 6-Thioxanthine 5'-monophosphate + NADH + H+  (cytosol)
   Genes: ecor:SAMEA4412678_1738

4. 6-Thioxanthine 5'-Monophosphate:L-Glutamine Amido-Ligase (Amp-Forming) (rxn11772_c), EC 6.3.5.2
   6-Thioxanthine 5'-monophosphate + H2O + ATP + L-Glutamine <=> 6-Thioguanosine monophosphate + PPi + AMP + L-Glutamate + 3 H+  (cytosol)
   Genes: lsz:JCM16776_0247 or nci:NCTC10296_01613

5. 6-Thioguanosine Monophosphate:Diphosphate Phospho-D-Ribosyltransferase (rxn11773_c), EC 2.4.2.8
   Thioguanine + PRPP <=> 6-Thioguanosine monophosphate + PPi + H+  (cytosol)
   Genes: eex:EZJ17_07770

Genes: eex:EZJ17_07770, lsz:JCM16776_0247, nci:NCTC10296_01613, ecor:SAMEA4412678_1738